Methylglyoxal degradation in Pontiella sulfatireligans

Class: Secondary metabolite metabolism. Proteins placed by automatic annotation (unreviewed entries).

Sub-pathway: (R)-lactate from methylglyoxal
Step 2 of 2: hydroxyacylglutathione hydrolase (EC 3.1.2.6). Genes: gloB (SCARR_04621, A0A6C2UTJ3)
  an S-(2-hydroxyacyl)glutathione + H2O = a 2-hydroxy carboxylate + glutathione + H(+) [RHEA:21864]
